L-isoleucine biosynthesis in Rhodospirillum rubrum ATCC 11170

Class: Amino-acid biosynthesis. Proteins placed by automatic annotation (unreviewed entries).

Sub-pathway: 2-oxobutanoate from pyruvate
Step 1 of 3: (R)-citramalate synthase (EC 2.3.3.21). Genes: Rru_A0695 (Q2RWJ6)
  pyruvate + acetyl-CoA + H2O = (3R)-citramalate + CoA + H(+) [RHEA:19045]

Sub-pathway: L-isoleucine from 2-oxobutanoate
Step 1 of 4: acetolactate synthase (EC 2.2.1.6). Genes: Rru_A0468 (Q2RX72), Rru_A0467 (Q2RX73)
  2 pyruvate + H(+) = (2S)-2-acetolactate + CO2 [RHEA:25249]
Step 4 of 4: branched-chain-amino-acid transaminase (EC 2.6.1.42). Genes: ilvE (Rru_A2223, Q2RS72)
  L-isoleucine + 2-oxoglutarate = (S)-3-methyl-2-oxopentanoate + L-glutamate [RHEA:24801]
  L-leucine + 2-oxoglutarate = 4-methyl-2-oxopentanoate + L-glutamate [RHEA:18321]
  L-valine + 2-oxoglutarate = 3-methyl-2-oxobutanoate + L-glutamate [RHEA:24813]
Step 4 of 4: branched-chain-amino-acid transaminase (EC 2.6.1.42). Genes: Rru_A0508 (Q2RX33)
  L-isoleucine + 2-oxoglutarate = (S)-3-methyl-2-oxopentanoate + L-glutamate [RHEA:24801]
  L-valine + 2-oxoglutarate = 3-methyl-2-oxobutanoate + L-glutamate [RHEA:24813]
  L-leucine + 2-oxoglutarate = 4-methyl-2-oxopentanoate + L-glutamate [RHEA:18321]
